MapMan bin: Cell cycle organisation > organelle division > plastid division > FtsZ ring placement
Species: Sorghum bicolor
Database: MapMan bin assignment (PLAZA 5.0)
Identifier: 13.6.1.2
Parent bin: Cell cycle organisation > organelle division > plastid division
Child terms with annotated genes: Cell cycle organisation > organelle division > plastid division > FtsZ ring placement > assembly factor (MinD) (1); Cell cycle organisation > organelle division > plastid division > FtsZ ring placement > MinD-interacting factor (MCD1) (1); Cell cycle organisation > organelle division > plastid division > FtsZ ring placement > assembly factor (MinE) (1); Cell cycle organisation > organelle division > plastid division > FtsZ ring placement > assembly factor (ARC3) (1); Cell cycle organisation > organelle division > plastid division > FtsZ ring placement > assembly regulator (ARC6) (1); Cell cycle organisation > organelle division > plastid division > FtsZ ring placement > assembly regulator (PARC6) (1)

Cell cycle organisation > organelle division > plastid division > FtsZ ring placement > assembly factor (MinD) (1):
- LOC8066872 (putative septum site-determining protein minD homolog, chloroplastic)

Cell cycle organisation > organelle division > plastid division > FtsZ ring placement > MinD-interacting factor (MCD1) (1):
- LOC8060445 (protein MULTIPLE CHLOROPLAST DIVISION SITE 1)

Cell cycle organisation > organelle division > plastid division > FtsZ ring placement > assembly factor (MinE) (1):
LOC8063293

Cell cycle organisation > organelle division > plastid division > FtsZ ring placement > assembly factor (ARC3) (1):
LOC8077240

Cell cycle organisation > organelle division > plastid division > FtsZ ring placement > assembly regulator (ARC6) (1):
- LOC8068265 (protein ACCUMULATION AND REPLICATION OF CHLOROPLASTS 6, chloroplastic)

Cell cycle organisation > organelle division > plastid division > FtsZ ring placement > assembly regulator (PARC6) (1):
LOC8085862
